Homologous recombination - Cynara cardunculus var. scolymus (artichoke)
KEGG pathway ccav03440
Organism: Cynara cardunculus var. scolymus (artichoke) (Eukaryotes > Plants > Eudicots > Daisy family)
Projected from a reference pathway through KEGG orthologs, so not all of it need apply to this organism.
Class: Genetic Information Processing > Replication and repair

Homologous recombination (HR) is essential for the accurate repair of DNA double-strand breaks (DSBs), potentially lethal lesions. HR takes place in the late S-G2 phase of the cell cycle and involves the generation of a single-stranded region of DNA, followed by strand invasion, formation of a Holliday junction, DNA synthesis using the intact strand as a template, branch migration and resolution. It is investigated that RecA/Rad51 family proteins play a central role. The breast cancer susceptibility protein Brca2 and the RecQ helicase BLM (Bloom syndrome mutated) are tumor suppressors that maintain genome integrity, at least in part, through HR.

Interactions and regulation (reference wiring, genes placed by orthology)
- Key: -> activation, -| inhibition, => induced expression, =| repressed expression, --- binding, -+- dissociation, ..> indirect effect, -/- lost interaction, ... state change.
- 112507232 [BRIP1] --- 112507901 [TOPBP1]/112511818 [TOPBP1]
- 112522201 [BABAM] --- 112521105 [BRE]; 112517263 [BRCC3]
- LOC112512803 --- LOC112509786/LOC112514604

Genes
- 112510545: single-stranded DNA-binding protein, mitochondrial isoform X1 [K03111]
- 112507957: DNA repair protein recA homolog 3, mitochondrial [K03553]
- 112505849: DNA repair protein recA homolog 1, chloroplastic isoform X1 [K03553]
- 112514754: DNA polymerase I B, chloroplastic/mitochondrial isoform X1 [K02335; EC 2.7.7.7]
- LOC112528709 (112528709): ATP-dependent DNA helicase homolog RECG, chloroplastic isoform X1 [K03655; EC 5.6.2.4]
- 112500695: double-strand break repair protein MRE11 isoform X1 [K10865]
- 112512141: nijmegen breakage syndrome 1 protein isoform X1 [K10867]
- 112511833: serine/threonine-protein kinase ATM isoform X1 [K04728; EC 2.7.11.1]
- 112503747: protein BREAST CANCER SUSCEPTIBILITY 1 homolog [K10683]
- 112520170: BRCA1-associated RING domain protein 1 isoform X1 [K10683]
- 112507232: regulator of telomere elongation helicase 1 homolog [K15362; EC 5.6.2.3]
- 112507901: BRCT domain-containing protein At4g02110 [K10728]
- 112511818: DNA topoisomerase 2-binding protein 1 isoform X1 [K10728]
- 112522201: uncharacterized protein LOC112522201 [K20776]
- 112521105: BRISC and BRCA1-A complex member 2 [K12173]
- 112517263: lys-63-specific deubiquitinase BRCC36 isoform X1 [K11864; EC 3.4.19.-]
- LOC112512803 (112512803): protein BREAST CANCER SUSCEPTIBILITY 2 homolog B-like [K08775]
- LOC112509786 (112509786): protein DELETION OF SUV3 SUPPRESSOR 1(I)-like [K10881]
- LOC112514604 (112514604): protein DELETION OF SUV3 SUPPRESSOR 1(I)-like [K10881]
- 112527238: replication protein A 70 kDa DNA-binding subunit A-like [K07466]
- 112516386: replication protein A 70 kDa DNA-binding subunit A isoform X1 [K07466]
- 112511582: replication protein A 70 kDa DNA-binding subunit B [K07466]
- 112506813: replication protein A 32 kDa subunit B [K10739]
- 112519607: replication protein A 32 kDa subunit A-like [K10739]
- 112507544: replication protein A 14 kDa subunit B-like [K10740]
- LOC112504345 (112504345): DNA repair protein RAD51 homolog B [K04482]
- 112513627: DNA repair protein RAD51 homolog 2 [K10869]
- 112526680: DNA repair protein RAD51 homolog 3 [K10870]
- 112513185: DNA repair protein RAD51 homolog 4 isoform X1 [K10871]
- 112500094: DNA repair protein XRCC2 homolog [K10879]
- 112506916: DNA repair protein XRCC3 homolog [K10880]
- 112500506: protein CHROMATIN REMODELING 35-like [K10875; EC 5.6.2.-]
- 112524285: SNF2 domain-containing protein CLASSY 1 [K10875; EC 5.6.2.-]
- 112523678: SNF2 domain-containing protein CLASSY 3 [K10875; EC 5.6.2.-]
- 112517148: protein CHROMATIN REMODELING 25 [K10875; EC 5.6.2.-]
- LOC112503161 (112503161): DNA polymerase delta catalytic subunit isoform X1 [K02327; EC 2.7.7.7]
- 112512013: DNA polymerase delta small subunit isoform X1 [K02328]
- LOC112504673 (112504673): DNA polymerase delta subunit 3 [K03504]
- LOC112509882 (112509882): DNA polymerase delta subunit 4 [K03505]
- 112501927: ATP-dependent DNA helicase Q-like 4A [K10901; EC 5.6.2.4]
- 112506883: ATP-dependent DNA helicase Q-like 3 [K10901; EC 5.6.2.4]
- LOC112519904 (112519904): DNA topoisomerase 3-alpha [K03165; EC 5.6.2.1]
- LOC112518272 (112518272): DNA topoisomerase 3-beta isoform X1 [K03165; EC 5.6.2.1]
- LOC112509921 (112509921): crossover junction endonuclease MUS81 [K08991; EC 3.1.22.-]
- 112515302: crossover junction endonuclease EME1B-like [K10882; EC 3.1.22.-]
